A KEGG organism pathway
Organism: Methylobacterium durans (Prokaryotes > Bacteria > Alphaproteobacteria > Methylobacterium)
Genes are placed on KEGG's reference pathway by orthology. The organism may not use every step.

## Reaction sequence 1
1. Pyruvate + Thiamin diphosphate => 2-(alpha-Hydroxyethyl)thiamine diphosphate. Pyruvate + Thiamin diphosphate <=> 2-(alpha-Hydroxyethyl)thiamine diphosphate + CO2 (R00014, EC 1.2.4.1). Catalysed by pyruvate dehydrogenase E1 component subunit alpha: pdhA (DK389_26190); pyruvate dehydrogenase E1 component subunit beta: DK389_26195.
2. 2-(alpha-Hydroxyethyl)thiamine diphosphate + Enzyme N6-(lipoyl)lysine <=> [Dihydrolipoyllysine-residue acetyltransferase] S-acetyldihydrolipoyllysine + Thiamin diphosphate (R03270, EC 1.2.4.1). Catalysed by pyruvate dehydrogenase E1 component subunit alpha: pdhA; pyruvate dehydrogenase E1 component subunit beta: DK389_26195.
3. [Dihydrolipoyllysine-residue acetyltransferase] S-acetyldihydrolipoyllysine <=> Acetyl-CoA + Enzyme N6-(dihydrolipoyl)lysine. Acetyl-CoA + Enzyme N6-(dihydrolipoyl)lysine <=> CoA + [Dihydrolipoyllysine-residue acetyltransferase] S-acetyldihydrolipoyllysine (R02569, EC 2.3.1.12). Catalysed by pyruvate dehydrogenase E2 component (dihydrolipoyllysine-residue acetyltransferase): DK389_26205.
Alternative to steps 1-3: Pyruvate => Acetyl-CoA. Pyruvate + CoA + NAD+ <=> Acetyl-CoA + CO2 + NADH + H+ (R00209, EC 1.2.1.104). Catalysed by pyruvate dehydrogenase E1 component subunit alpha: pdhA; pyruvate dehydrogenase E1 component subunit beta: DK389_26195; dihydrolipoyl dehydrogenase: DK389_01125, DK389_12430, lpdA (DK389_26210); pyruvate dehydrogenase E2 component (dihydrolipoyllysine-residue acetyltransferase): DK389_26205.
4. Enzyme N6-(dihydrolipoyl)lysine <=> Enzyme N6-(lipoyl)lysine. Enzyme N6-(dihydrolipoyl)lysine + NAD+ <=> Enzyme N6-(lipoyl)lysine + NADH + H+ (R07618, EC 1.8.1.4). Catalysed by dihydrolipoyl dehydrogenase: DK389_01125, DK389_12430, lpdA.

## Reaction sequence 2
1. Acetyl-CoA <=> Acetyl phosphate. Acetyl-CoA + Orthophosphate <=> CoA + Acetyl phosphate (R00230, EC 2.3.1.8). Catalysed by phosphate acetyltransferase: DK389_05135, DK389_25500.
2. Acetyl phosphate <=> Acetate. ATP + Acetate <=> ADP + Acetyl phosphate (R00315, EC 2.7.2.1). Catalysed by acetate kinase: DK389_05130.

## Reaction sequence 3
1. (S)-Malate <=> Pyruvate + CO2. (S)-Malate + NADP+ <=> Pyruvate + CO2 + NADPH + H+ (R00216, EC 1.1.1.40). Catalysed by malate dehydrogenase (oxaloacetate-decarboxylating)(NADP+): DK389_20490, DK389_18680.
2. Pyruvate <=> Phosphoenolpyruvate. ATP + Pyruvate + Orthophosphate <=> AMP + Phosphoenolpyruvate + Diphosphate (R00206, EC 2.7.9.1). Catalysed by pyruvate, orthophosphate dikinase: DK389_31235.

## Further reactions
Phosphoenolpyruvate => Oxaloacetate. Orthophosphate + Oxaloacetate <=> H2O + Phosphoenolpyruvate + CO2 (R00345, EC 4.1.1.31). Catalysed by phosphoenolpyruvate carboxylase: DK389_15355.
Phosphoenolpyruvate => Pyruvate. ATP + Pyruvate <=> ADP + Phosphoenolpyruvate (R00200, EC 2.7.1.40). Catalysed by pyruvate kinase: pyk (DK389_31365), pyk (DK389_04805).
Acetyl phosphate => Acetate. Acetyl phosphate + H2O <=> Acetate + Orthophosphate (R00317, EC 3.6.1.7). Catalysed by acylphosphatase: DK389_19115.
Acetate <=> Acetyl adenylate. ATP + Acetate <=> Diphosphate + Acetyl adenylate (R00316, EC 6.2.1.1). Catalysed by acetyl-CoA synthetase: acs (DK389_20015), DK389_27755, DK389_12145.
Acetyl adenylate <=> Acetyl-CoA. Acetyl adenylate + CoA <=> AMP + Acetyl-CoA (R00236, EC 6.2.1.1). Catalysed by acetyl-CoA synthetase: acs, DK389_27755, DK389_12145.
Acetyl-CoA => Acetoacetyl-CoA. 2 Acetyl-CoA <=> CoA + Acetoacetyl-CoA (R00238, EC 2.3.1.9). Catalysed by acetyl-CoA C-acetyltransferase: DK389_11435, DK389_27750.
Pyruvate => Acetate. Pyruvate + Ubiquinone + H2O <=> Acetate + Ubiquinol + CO2 (R03145, EC 1.2.5.1). Catalysed by pyruvate dehydrogenase (quinone): DK389_19845, DK389_02110.
Acetyl-CoA => Malonyl-CoA. ATP + Acetyl-CoA + HCO3- <=> ADP + Orthophosphate + Malonyl-CoA (R00742, EC 6.4.1.2). Catalysed by acetyl-CoA carboxylase, biotin carboxylase subunit: accC (DK389_04900); acetyl-CoA carboxylase carboxyl transferase subunit alpha: DK389_12895; acetyl-CoA carboxylase biotin carboxyl carrier protein: accB (DK389_04895).
Acetyl-CoA <=> Acetate. Acetyl-CoA + Propanoate <=> Acetate + Propanoyl-CoA (R00928, EC 2.8.3.1). Catalysed by propionate CoA-transferase: DK389_20240.
Acetyl-CoA => alpha-Isopropylmalate. alpha-Isopropylmalate + CoA <=> Acetyl-CoA + 3-Methyl-2-oxobutanoic acid + H2O (R01213, EC 2.3.3.13). Catalysed by 2-isopropylmalate synthase: DK389_09320.
(R)-Lactate => Pyruvate. (R)-Lactate + 2 Ferricytochrome c <=> Pyruvate + 2 Ferrocytochrome c + 2 H+ (R00197, EC 1.1.2.4). Catalysed by D-lactate dehydrogenase (cytochrome): DK389_05195.
(R)-Lactate <=> Pyruvate. (R)-Lactate + NAD+ <=> Pyruvate + NADH + H+ (R00704, EC 1.1.1.28). Catalysed by D-lactate dehydrogenase: DK389_23295.
Oxaloacetate <=> Phosphoenolpyruvate. ATP + Oxaloacetate <=> ADP + Phosphoenolpyruvate + CO2 (R00341, EC 4.1.1.49). Catalysed by phosphoenolpyruvate carboxykinase (ATP): DK389_18220.
Phosphoenolpyruvate => Pyruvate. Nucleoside triphosphate + Pyruvate <=> NDP + Phosphoenolpyruvate (R02320, EC 2.7.1.40). Catalysed by pyruvate kinase: pyk.
(S)-Malate <=> Fumarate. (S)-Malate <=> Fumarate + H2O (R01082, EC 4.2.1.2). Catalysed by fumarate hydratase, class II: fumC (DK389_17045).
Acetaldehyde <=> Acetate. Acetaldehyde + NADP+ + H2O <=> Acetate + NADPH + H+ (R00711, EC 1.2.1.-). Catalysed by aldehyde dehydrogenase: DK389_04395, DK389_02425.
Ethanol <=> Acetaldehyde. Ethanol + NAD+ <=> Acetaldehyde + NADH + H+ (R00754, EC 1.1.1.1). Catalysed by alcohol dehydrogenase, propanol-preferring: DK389_22660.
(R)-S-Lactoylglutathione => (R)-Lactate. (R)-S-Lactoylglutathione + H2O <=> Glutathione + (R)-Lactate (R01736, EC 3.1.2.6). Catalysed by hydroxyacylglutathione hydrolase: DK389_20865, gloB (DK389_12390).
(R)-S-Lactoylglutathione <=> Methylglyoxal. (R)-S-Lactoylglutathione <=> Glutathione + Methylglyoxal (R02530, EC 4.4.1.5). Catalysed by lactoylglutathione lyase: DK389_13305, DK389_12445.
Ethanol <=> Acetaldehyde. Ethanol + 2 Ferricytochrome c <=> 2 Ferrocytochrome c + Acetaldehyde + 2 H+ (R05198, EC 1.1.2.8). Catalysed by alcohol dehydrogenase (cytochrome c): DK389_10685.
Ethanol <=> Acetaldehyde. Ethanol + 2 Ferricytochrome cL <=> Acetaldehyde + 2 Ferrocytochrome cL + 2 H+ (R09127, EC 1.1.2.7). Catalysed by methanol dehydrogenase (cytochrome c) subunit 2: DK389_08295.

The pathway described above: Pyruvate metabolism - Methylobacterium durans
KEGG pathway mets00620
Class: Metabolism > Carbohydrate metabolism

## Modules complete in this genome
Phosphate acetyltransferase-acetate kinase pathway, acetyl-CoA => acetate (M00579)
Pyruvate oxidation, pyruvate => acetyl-CoA (M00307)
CAM (Crassulacean acid metabolism), light (M00169)
